Organism: Leucothrix pacifica. Proteins placed by automatic annotation (unreviewed entries).

Sub-pathway: GDP-L-fucose from GDP-alpha-D-mannose
Step 2 of 2: GDP-L-fucose synthase (EC 1.1.1.271). Genes: fcl (DKW60_13985, A0A317CAY1)
  GDP-beta-L-fucose + NADP(+) = GDP-4-dehydro-alpha-D-rhamnose + NADPH + H(+) [RHEA:18885]

Pathway: GDP-L-fucose biosynthesis via de novo pathway (nucleotide-sugar biosynthesis) in Leucothrix pacifica.
